A KEGG organism pathway
Organism: Pantoea alhagi (Prokaryotes > Bacteria > Enterobacteria > Pantoea)
Derived from the reference map by orthology, which does not show that the pathway is active here.

Reaction sequence 1:
(1) Nitrate <=> Nitrite. Nitrite + Acceptor + H2O <=> Nitrate + Reduced acceptor (R00798, EC 1.7.99.-). Catalysed by nitrate reductase / nitrite oxidoreductase, alpha subunit: B1H58_12885; nitrate reductase / nitrite oxidoreductase, beta subunit: B1H58_12890; assimilatory nitrate reductase catalytic subunit: B1H58_18475; nitrate reductase gamma subunit: B1H58_12900.
(2) Nitrite => Ammonia. Ammonia + 3 NAD+ + 2 H2O <=> Nitrite + 3 NADH + 3 H+ (R00787, EC 1.7.1.15, 1.7.1.4). Catalysed by nitrite reductase [NAD(P)H]: B1H58_18480; nitrite reductase (NADH) large subunit: B1H58_05860; nitrite reductase (NADH) small subunit: B1H58_05865. Alternatively: Ammonia + 3 NADP+ + 2 H2O <=> Nitrite + 3 NADPH + 3 H+ (R00789, EC 1.7.1.4). Catalysed by nitrite reductase [NAD(P)H]: B1H58_18480.

Further reactions:
Nitrate => Nitrite. Nitrate + Hydroquinone <=> Nitrite + Quinone + H2O (R09497, EC 1.7.5.1). Catalysed by nitrate reductase / nitrite oxidoreductase, alpha subunit: B1H58_12885; nitrate reductase / nitrite oxidoreductase, beta subunit: B1H58_12890; nitrate reductase gamma subunit: B1H58_12900.
Ammonia => L-Glutamine. ATP + L-Glutamate + Ammonia <=> ADP + Orthophosphate + L-Glutamine (R00253, EC 6.3.1.2). Catalysed by glutamine synthetase: B1H58_07880.
L-Glutamate <=> Ammonia. L-Glutamate + NAD+ + H2O <=> 2-Oxoglutarate + Ammonia + NADH + H+ (R00243, EC 1.4.1.3). Catalysed by glutamate dehydrogenase (NAD(P)+): B1H58_18880.
L-Glutamate <=> Ammonia. L-Glutamate + NADP+ + H2O <=> 2-Oxoglutarate + Ammonia + NADPH + H+ (R00248, EC 1.4.1.13, 1.4.1.3). Catalysed by glutamate dehydrogenase (NAD(P)+): B1H58_18880; glutamate synthase (NADPH) large chain: B1H58_05205; glutamate synthase (NADPH) small chain: B1H58_05210.
L-Glutamine => L-Glutamate. 2 L-Glutamate + NADP+ <=> L-Glutamine + 2-Oxoglutarate + NADPH + H+ (R00114, EC 1.4.1.13). Catalysed by glutamate synthase (NADPH) large chain: B1H58_05205; glutamate synthase (NADPH) small chain: B1H58_05210.
CO2 => HCO3-. HCO3- + H+ <=> CO2 + H2O (R10092, EC 4.2.1.1). Catalysed by carbonic anhydrase: B1H58_03245, B1H58_10330.
Hydroxylamine => Ammonia. Ammonia + NAD+ + H2O <=> Hydroxylamine + NADH + H+ (R00143, EC 1.7.99.1). Catalysed by hydroxylamine reductase: B1H58_00320.

Other genes on the map:
B1H58_12880: nitrate/nitrite transporter [K02575]
B1H58_18495: nitrate/bicarbonate ABC transporter substrate-binding protein [K15576]
B1H58_18490: nitrate ABC transporter, permease protein [K15577]
B1H58_18485: nitrate ABC transporter ATP-binding protein [K15578; EC 7.3.2.4]

Name of this pathway: Nitrogen metabolism - Pantoea alhagi
KEGG pathway palh00910
Class: Metabolism > Energy metabolism

Modules complete in this genome:
Assimilatory nitrate reduction, nitrate => ammonia (M00531)
Dissimilatory nitrate reduction, nitrate => ammonia (M00530)
